AMP biosynthesis via salvage pathway in Liquorilactobacillus satsumensis DSM 16230 = JCM 12392

Class: Purine metabolism. Proteins placed by automatic annotation (unreviewed entries).

Sub-pathway: AMP from ADP
Step 1 of 1: adenylate kinase (EC 2.7.4.3). Genes: adk (FD50_GL001078, A0A0R1UXQ5)
  AMP + ATP = 2 ADP [RHEA:12973]

Sub-pathway: AMP from adenine
Step 1 of 1: adenine phosphoribosyltransferase (EC 2.4.2.7). Genes: apt (FD50_GL002400, A0A0R1V958)
  AMP + diphosphate = 5-phospho-alpha-D-ribose 1-diphosphate + adenine [RHEA:16609]
